# Chlorocyclohexane and chlorobenzene degradation - Deinococcus radiophilus
KEGG pathway drd00361
Organism: Deinococcus radiophilus (Prokaryotes > Bacteria > Deinococcota > Deinococcus)
Projected from a reference pathway through KEGG orthologs, so not all of it need apply to this organism.
Class: Metabolism > Xenobiotics biodegradation and metabolism

[Reactions]
- Chloroacetic acid => Glycolate. Chloroacetic acid + H2O <=> Glycolate + Hydrochloric acid (R05287, EC 3.8.1.3). Catalysed by haloacetate dehalogenase: LMT64_05045.
- 4-Chlorocatechol => 5-Chloro-2-hydroxymuconic semialdehyde. 4-Chlorocatechol + Oxygen <=> 5-Chloro-2-hydroxymuconic semialdehyde (R05406, EC 1.13.11.2). Catalysed by catechol 2,3-dioxygenase: LMT64_03085.
